Organism: Commensalibacter papalotli (ex Servin-Garciduenas et al. 2014). Proteins placed by automatic annotation (unreviewed entries).

Sub-pathway: sn-glycerol 3-phosphate from glycerol
Step 1 of 1: glycerol kinase (EC 2.7.1.30). Genes: glpK (COMX_07790, W7DYU9)
  glycerol + ATP = sn-glycerol 3-phosphate + ADP + H(+) [RHEA:21644]

Pathway: glycerol degradation via glycerol kinase pathway (polyol metabolism) in Commensalibacter papalotli (ex Servin-Garciduenas et al. 2014).
